S-adenosylmethioninamine biosynthesis in Eragrostis curvula

Class: Amine and polyamine biosynthesis. Proteins placed by automatic annotation (unreviewed entries).

Sub-pathway: S-adenosylmethioninamine from S-adenosyl-L-methionine
Step 1 of 1: adenosylmethionine decarboxylase (EC 4.1.1.50). Genes: EJB05_20855 (A0A5J9V083)
  S-adenosyl-L-methionine + H(+) = S-adenosyl 3-(methylsulfanyl)propylamine + CO2 [RHEA:15981]
